Organism: Thryothorus ludovicianus. Proteins placed by automatic annotation (unreviewed entries).

Member: 3-hydroxyacyl-[acyl-carrier-protein] dehydratase (EC 4.2.1.59); 3-oxoacyl-[acyl-carrier-protein] reductase (EC 1.1.1.100); beta-ketoacyl-[acyl-carrier-protein] synthase I (EC 2.3.1.41); [acyl-carrier-protein] S-malonyltransferase (EC 2.3.1.39); enoyl-[acyl-carrier-protein] reductase (NADPH, Re-specific) (EC 1.3.1.39); enoyl-[acyl-carrier-protein] reductase (EC 1.3.1.104); oleoyl-[acyl-carrier-protein] hydrolase (EC 3.1.2.14); [acyl-carrier-protein] S-acetyltransferase (EC 2.3.1.38). Genes: Fasn (THRLUD_R14453, A0A7K7YE71)
  a (3R)-hydroxyacyl-[ACP] = a (2E)-enoyl-[ACP] + H2O [RHEA:13097]
  (3R)-hydroxydecanoyl-[ACP] = (2E)-decenoyl-[ACP] + H2O [RHEA:41860]
  a (3R)-hydroxyacyl-[ACP] + NADP(+) = a 3-oxoacyl-[ACP] + NADPH + H(+) [RHEA:17397]
  a fatty acyl-[ACP] + malonyl-[ACP] + H(+) = a 3-oxoacyl-[ACP] + holo-[ACP] + CO2 [RHEA:22836]
  holo-[ACP] + malonyl-CoA = malonyl-[ACP] + CoA [RHEA:41792]
  dodecanoyl-[ACP] + malonyl-[ACP] + H(+) = 3-oxotetradecanoyl-[ACP] + holo-[ACP] + CO2 [RHEA:41884]
  hexanoyl-[ACP] + malonyl-[ACP] + H(+) = 3-oxooctanoyl-[ACP] + holo-[ACP] + CO2 [RHEA:41836]
  octanoyl-[ACP] + malonyl-[ACP] + H(+) = 3-oxodecanoyl-[ACP] + holo-[ACP] + CO2 [RHEA:41852]
  decanoyl-[ACP] + malonyl-[ACP] + H(+) = 3-oxododecanoyl-[ACP] + holo-[ACP] + CO2 [RHEA:41868]
  tetradecanoyl-[ACP] + malonyl-[ACP] + H(+) = 3-oxohexadecanoyl-[ACP] + holo-[ACP] + CO2 [RHEA:41900]
  butanoyl-[ACP] + malonyl-[ACP] + H(+) = 3-oxohexanoyl-[ACP] + holo-[ACP] + CO2 [RHEA:41820]
  a 2,3-saturated acyl-[ACP] + NADP(+) = a (2E)-enoyl-[ACP] + NADPH + H(+) [RHEA:22564]
  (3R)-hydroxyhexadecanoyl-[ACP] = (2E)-hexadecenoyl-[ACP] + H2O [RHEA:41908]
  3-oxohexadecanoyl-[ACP] + NADPH + H(+) = (3R)-hydroxyhexadecanoyl-[ACP] + NADP(+) [RHEA:41904]
  3-oxooctanoyl-[ACP] + NADPH + H(+) = (3R)-hydroxyoctanoyl-[ACP] + NADP(+) [RHEA:41840]
  (3R)-hydroxydodecanoyl-[ACP] = (2E)-dodecenoyl-[ACP] + H2O [RHEA:41876]
  (3R)-hydroxyoctanoyl-[ACP] = (2E)-octenoyl-[ACP] + H2O [RHEA:41844]
  (2E)-butenoyl-[ACP] + NADPH + H(+) = butanoyl-[ACP] + NADP(+) [RHEA:41812]
  (3R)-hydroxytetradecanoyl-[ACP] = (2E)-tetradecenoyl-[ACP] + H2O [RHEA:41892]
  3-oxobutanoyl-[ACP] + NADPH + H(+) = (3R)-hydroxybutanoyl-[ACP] + NADP(+) [RHEA:41804]
  (3R)-hydroxybutanoyl-[ACP] = (2E)-butenoyl-[ACP] + H2O [RHEA:41808]
  3-oxohexanoyl-[ACP] + NADPH + H(+) = (3R)-hydroxyhexanoyl-[ACP] + NADP(+) [RHEA:41824]
  hexadecanoyl-[ACP] + malonyl-[ACP] + H(+) = 3-oxooctadecanoyl-[ACP] + holo-[ACP] + CO2 [RHEA:41916]
  (3R)-hydroxyhexanoyl-[ACP] = (2E)-hexenoyl-[ACP] + H2O [RHEA:41828]
  3-oxodecanoyl-[ACP] + NADPH + H(+) = (3R)-hydroxydecanoyl-[ACP] + NADP(+) [RHEA:41856]
  (2E)-octadecenoyl-[ACP] + NADPH + H(+) = octadecanoyl-[ACP] + NADP(+) [RHEA:41928]
  acetyl-[ACP] + malonyl-[ACP] + H(+) = 3-oxobutanoyl-[ACP] + holo-[ACP] + CO2 [RHEA:41800]
  3-oxotetradecanoyl-[ACP] + NADPH + H(+) = (3R)-hydroxytetradecanoyl-[ACP] + NADP(+) [RHEA:41888]
  3-oxododecanoyl-[ACP] + NADPH + H(+) = (3R)-hydroxydodecanoyl-[ACP] + NADP(+) [RHEA:41872]
  (2E)-tetradecenoyl-[ACP] + NADPH + H(+) = tetradecanoyl-[ACP] + NADP(+) [RHEA:41896]
  (2E)-decenoyl-[ACP] + NADPH + H(+) = decanoyl-[ACP] + NADP(+) [RHEA:41864]
  (2E)-dodecenoyl-[ACP] + NADPH + H(+) = dodecanoyl-[ACP] + NADP(+) [RHEA:41880]
  (2E)-hexenoyl-[ACP] + NADPH + H(+) = hexanoyl-[ACP] + NADP(+) [RHEA:41832]
  (2E)-hexadecenoyl-[ACP] + NADPH + H(+) = hexadecanoyl-[ACP] + NADP(+) [RHEA:41912]
  (2E)-octenoyl-[ACP] + NADPH + H(+) = octanoyl-[ACP] + NADP(+) [RHEA:41848]
  (3R)-hydroxyoctadecanoyl-[ACP] = (2E)-octadecenoyl-[ACP] + H2O [RHEA:41924]
  tetradecanoyl-[ACP] + H2O = tetradecanoate + holo-[ACP] + H(+) [RHEA:30123]
  holo-[ACP] + acetyl-CoA = acetyl-[ACP] + CoA [RHEA:41788]
  hexadecanoyl-[ACP] + H2O = hexadecanoate + holo-[ACP] + H(+) [RHEA:41932]
  3-oxooctadecanoyl-[ACP] + NADPH + H(+) = (3R)-hydroxyoctadecanoyl-[ACP] + NADP(+) [RHEA:41920]
Member: [acyl-carrier-protein] S-malonyltransferase (EC 2.3.1.39). Genes: Mcat_1 (THRLUD_R02332, A0A7K7YU16)
  holo-[ACP] + malonyl-CoA = malonyl-[ACP] + CoA [RHEA:41792]
Member: very-long-chain (3R)-3-hydroxyacyl-CoA dehydratase (EC 4.2.1.134). Genes: Hacd1 (THRLUD_R05969, A0A7K7Y1W1), Hacd4 (THRLUD_R01105, A0A7K7Y5S2), Hacd2 (THRLUD_R13221, A0A7K7Y7X4), Hacd3 (THRLUD_R00264, A0A7K7YPE9)
  a very-long-chain (3R)-3-hydroxyacyl-CoA = a very-long-chain (2E)-enoyl-CoA + H2O [RHEA:45812]
  (3R)-hydroxyhexadecanoyl-CoA = (2E)-hexadecenoyl-CoA + H2O [RHEA:39159]

Pathway: fatty acid biosynthesis (lipid metabolism) in Thryothorus ludovicianus.
